Phenylalanine, tyrosine and tryptophan biosynthesis - Thermus thermophilus HB27
KEGG pathway tth00400
Organism: Thermus thermophilus HB27 (Prokaryotes > Bacteria > Deinococcota > Thermus)
The steps and any description are KEGG's general ones. This genome's genes are matched to them by orthology.
Class: Metabolism > Amino acid metabolism

## Tryptophan biosynthesis, chorismate => tryptophan (module M00023, complete in this genome)
Step 1: Chorismate => Anthranilate. Chorismate + Ammonia <=> Anthranilate + Pyruvate + H2O (R00985, EC 4.1.3.27). Catalysed by anthranilate synthase component I: TT_C1493; anthranilate synthase component II: TT_C1492. Alternatively: Chorismate + L-Glutamine <=> Anthranilate + Pyruvate + L-Glutamate (R00986, EC 4.1.3.27). Catalysed by anthranilate synthase component I: TT_C1493; anthranilate synthase component II: TT_C1492.
Step 2: Anthranilate <=> N-(5-Phospho-D-ribosyl)anthranilate. N-(5-Phospho-D-ribosyl)anthranilate + Diphosphate <=> Anthranilate + 5-Phospho-alpha-D-ribose 1-diphosphate (R01073, EC 2.4.2.18). Catalysed by anthranilate phosphoribosyltransferase: TT_C1491.
Step 3: N-(5-Phospho-D-ribosyl)anthranilate <=> 1-(2-Carboxyphenylamino)-1-deoxy-D-ribulose 5-phosphate (R03509, EC 5.3.1.24). Catalysed by phosphoribosylanthranilate isomerase: TT_C1929.
Step 4: 1-(2-Carboxyphenylamino)-1-deoxy-D-ribulose 5-phosphate <=> Indoleglycerol phosphate. 1-(2-Carboxyphenylamino)-1-deoxy-D-ribulose 5-phosphate <=> Indoleglycerol phosphate + CO2 + H2O (R03508, EC 4.1.1.48). Catalysed by indole-3-glycerol phosphate synthase: TT_C0800.
Step 5: Indoleglycerol phosphate <=> L-Tryptophan. L-Serine + Indoleglycerol phosphate <=> L-Tryptophan + D-Glyceraldehyde 3-phosphate + H2O (R02722, EC 4.2.1.20). Catalysed by tryptophan synthase alpha chain: TT_C0729; tryptophan synthase beta chain: TT_C0730.

## Shikimate pathway, phosphoenolpyruvate + erythrose-4P => chorismate (module M00022, partly present)
Step 1: Phosphoenolpyruvate + D-Erythrose 4-phosphate => 2-Dehydro-3-deoxy-D-arabino-heptonate 7-phosphate. Phosphoenolpyruvate + D-Erythrose 4-phosphate + H2O <=> 2-Dehydro-3-deoxy-D-arabino-heptonate 7-phosphate + Orthophosphate (R01826, EC 2.5.1.54). Catalysed by 3-deoxy-7-phosphoheptulonate synthase: TT_C0448; 3-deoxy-7-phosphoheptulonate synthase / chorismate mutase: TT_C0020.
Step 2: 2-Dehydro-3-deoxy-D-arabino-heptonate 7-phosphate => 3-Dehydroquinate. 2-Dehydro-3-deoxy-D-arabino-heptonate 7-phosphate <=> 3-Dehydroquinate + Orthophosphate (R03083, EC 4.2.3.4). Catalysed by 3-dehydroquinate synthase: TT_C1020.
Step 3: 3-Dehydroquinate <=> 3-Dehydroshikimate. 3-Dehydroquinate <=> 3-Dehydroshikimate + H2O (R03084, EC 4.2.1.10). Catalysed by 3-dehydroquinate dehydratase II: TT_C0989.
Step 4: 3-Dehydroshikimate <=> Shikimate. Reaction R02413. No gene is listed for this step.
Step 5: Shikimate => Shikimate 3-phosphate. ATP + Shikimate <=> ADP + Shikimate 3-phosphate (R02412, EC 2.7.1.71). Catalysed by shikimate kinase: TT_C1019.
Step 6: Shikimate 3-phosphate <=> 5-O-(1-Carboxyvinyl)-3-phosphoshikimate. Phosphoenolpyruvate + Shikimate 3-phosphate <=> Orthophosphate + 5-O-(1-Carboxyvinyl)-3-phosphoshikimate (R03460, EC 2.5.1.19). Catalysed by 3-phosphoshikimate 1-carboxyvinyltransferase: TT_C0088.
Step 7: 5-O-(1-Carboxyvinyl)-3-phosphoshikimate => Chorismate. 5-O-(1-Carboxyvinyl)-3-phosphoshikimate <=> Chorismate + Orthophosphate (R01714, EC 4.2.3.5). Catalysed by chorismate synthase: TT_C0518, TT_C1018.

## Further reactions
- Chorismate <=> Prephenate (R01715, EC 5.4.99.5). Catalysed by chorismate mutase: TT_C0514; 3-deoxy-7-phosphoheptulonate synthase / chorismate mutase: TT_C0020.
- Phenylpyruvate <=> L-Phenylalanine. L-Phenylalanine + 2-Oxoglutarate <=> Phenylpyruvate + L-Glutamate (R00694, EC 2.6.1.1, 2.6.1.9). Catalysed by aspartate aminotransferase: TT_C1960; histidinol-phosphate aminotransferase: TT_C0060, TT_P0022.
- 3-(4-Hydroxyphenyl)pyruvate <=> L-Tyrosine. L-Tyrosine + 2-Oxoglutarate <=> 3-(4-Hydroxyphenyl)pyruvate + L-Glutamate (R00734, EC 2.6.1.1, 2.6.1.9). Catalysed by aspartate aminotransferase: TT_C1960; histidinol-phosphate aminotransferase: TT_C0060, TT_P0022.
- Indoleglycerol phosphate <=> Indole. Indoleglycerol phosphate <=> Indole + D-Glyceraldehyde 3-phosphate (R02340, EC 4.2.1.20). Catalysed by tryptophan synthase alpha chain: TT_C0729; tryptophan synthase beta chain: TT_C0730.
- Indole => L-Tryptophan. L-Serine + Indole <=> L-Tryptophan + H2O (R00674, EC 4.2.1.20). Catalysed by tryptophan synthase alpha chain: TT_C0729; tryptophan synthase beta chain: TT_C0730.

## Compounds on the reference map, across all species
Phosphoenolpyruvate; L-Tryptophan; L-Phenylalanine; L-Tyrosine; Anthranilate; 5-Phospho-alpha-D-ribose 1-diphosphate; Phenylpyruvate; 3,4-Dihydroxybenzoate; Chorismate; Prephenate; D-Erythrose 4-phosphate; Quinate; D-Fructose 1,6-bisphosphate; L-Aspartate 4-semialdehyde; Indole; Shikimate; 3-Hydroxybenzoate; L-Arogenate; 3-Dehydroquinate; D-Fructose 1-phosphate; 3-(4-Hydroxyphenyl)pyruvate; 5-O-(1-Carboxyvinyl)-3-phosphoshikimate; 1-(2-Carboxyphenylamino)-1-deoxy-D-ribulose 5-phosphate; 3-Dehydroshikimate; Shikimate 3-phosphate; Indoleglycerol phosphate; N-(5-Phospho-D-ribosyl)anthranilate; 2-Dehydro-3-deoxy-D-arabino-heptonate 7-phosphate; 6-Deoxy-5-ketofructose 1-phosphate; 2-Amino-3,7-dideoxy-D-threo-hept-6-ulosonic acid; L-Homophenylalanine; 2-Oxo-4-phenylbutyric acid; 2-Benzylmalic acid; 3-Benzylmalic acid; (4R,5R)-4,5-Dihydroxycyclohexa-1(6),2-diene-1-carboxylate

## Modules complete in this genome
- Tryptophan biosynthesis, chorismate => tryptophan (M00023)

## Related pathways
- Glycolysis / Gluconeogenesis; Pentose phosphate pathway; Ubiquinone and other terpenoid-quinone biosynthesis; Tyrosine metabolism; Phenylalanine metabolism; Benzoate degradation; Tryptophan metabolism; Carbon fixation by Calvin cycle; Folate biosynthesis
